A KEGG organism pathway
Organism: Amycolatopsis sp. YIM 10 (Prokaryotes > Bacteria > Actinomycetota > Amycolatopsis)
Projected from a reference pathway through KEGG orthologs, so not all of it need apply to this organism.

Interactions and regulation (reference wiring, genes placed by orthology)
* Vancomycin is linked to czcS (relation type not given).
* czcS activates mprA2/cusR by phosphorylation.
* mprA2/cusR induces expression of vanX2/ddpX/vanX1, vanH, vanB and vanYB1/vanYB2.

Genes
* czcS (YIM_36555): Sensor protein CzcS precursor [K18351; EC 2.7.13.3]
* mprA2 (YIM_20800): Response regulator MprA [K18352]
* cusR (YIM_36560): Transcriptional regulatory protein CusR [K18352]
* vanX2 (YIM_44415): D-alanyl-D-alanine dipeptidase [K08641; EC 3.4.13.22]
* ddpX (YIM_33815): D-alanyl-D-alanine dipeptidase [K08641; EC 3.4.13.22]
* vanX1 (YIM_36540): D-alanyl-D-alanine dipeptidase [K08641; EC 3.4.13.22]
* ddl2 (YIM_48250): D-alanine--D-alanine ligase [K01921; EC 6.3.2.4]
* ddl1 (YIM_10210): D-alanine--D-alanine ligase [K01921; EC 6.3.2.4]
* alr2 (YIM_43890): Alanine racemase [K01775; EC 5.1.1.1]
* alr1 (YIM_20500): Alanine racemase [K01775; EC 5.1.1.1]
* vanH (YIM_36530): D-specific alpha-keto acid dehydrogenase [K18347; EC 1.1.1.-]
* vanB (YIM_36535): Vancomycin B-type resistance protein VanB [K15739; EC 6.1.2.1]
* murF (YIM_13880): UDP-N-acetylmuramoyl-tripeptide--D-alanyl-D-alanine ligase [K01929; EC 6.3.2.10]
* mraY (YIM_13885): Phospho-N-acetylmuramoyl-pentapeptide-transferase [K01000; EC 2.7.8.13]
* murG1 (YIM_13900): UDP-N-acetylglucosamine--N-acetylmuramyl-(pentapeptide) pyrophosphoryl-undecaprenol N-acetylglucosamine transferase [K02563; EC 2.4.1.227]
* murG2 (YIM_36550): UDP-N-acetylglucosamine--N-acetylmuramyl-(pentapeptide) pyrophosphoryl-undecaprenol N-acetylglucosamine transferase [K02563; EC 2.4.1.227]
* vanYB1 (YIM_36565): D-alanyl-D-alanine carboxypeptidase [K07260; EC 3.4.17.14]
* vanYB2 (YIM_39210): D-alanyl-D-alanine carboxypeptidase [K07260; EC 3.4.17.14]

This pathway is Vancomycin resistance - Amycolatopsis sp. YIM 10.
KEGG pathway amyy01502
Class: Human Diseases > Drug resistance: antimicrobial
